Pathway: Novobiocin biosynthesis - Lentilactobacillus parabuchneri
KEGG pathway lpar00401
Organism: Lentilactobacillus parabuchneri (Prokaryotes > Bacteria > Bacilli > Lentilactobacillus)
The steps and any description are KEGG's general ones. This genome's genes are matched to them by orthology.
Class: Metabolism > Biosynthesis of other secondary metabolites

[Reactions]
* L-Tyrosine <=> 3-(4-Hydroxyphenyl)pyruvate. L-Tyrosine + 2-Oxoglutarate <=> 3-(4-Hydroxyphenyl)pyruvate + L-Glutamate (R00734, EC 2.6.1.9). Catalysed by histidinol-phosphate aminotransferase: FAM21731_00196.
* Prephenate => 3-(4-Hydroxyphenyl)pyruvate. Prephenate + NAD+ <=> 3-(4-Hydroxyphenyl)pyruvate + CO2 + NADH + H+ (R01728, EC 1.3.1.12). Catalysed by prephenate dehydrogenase: FAM21731_00739.
